Organism: Mus musculus (translated from human by orthology)

Regulation collected from pathway and interaction resources:
E2f4 (Transcription factor E2F4) regulates transcription of [this gene product] [HTRIdb; PMID 17531812]

Target: Or4n4
Identifier: Q8VFT5